Pentose phosphate pathway in Pseudidiomarina aquimaris

Class: Carbohydrate degradation. Proteins placed by automatic annotation (unreviewed entries).

Sub-pathway: D-ribose 5-phosphate from D-ribulose 5-phosphate (non-oxidative stage)
Step 1 of 1: ribose-5-phosphate isomerase (EC 5.3.1.6). Genes: rpiA (CWE21_09020, A0A432XFI0)
  aldehydo-D-ribose 5-phosphate = D-ribulose 5-phosphate [RHEA:14657]

Sub-pathway: D-ribulose 5-phosphate from D-glucose 6-phosphate (oxidative stage)
Step 1 of 3: glucose-6-phosphate dehydrogenase (NADP(+)) (EC 1.1.1.49); glucose-6-phosphate dehydrogenase [NAD(P)(+)] (EC 1.1.1.363). Genes: zwf (CWE21_00745, A0A432XPK8)
  D-glucose 6-phosphate + NADP(+) = 6-phospho-D-glucono-1,5-lactone + NADPH + H(+) [RHEA:15841]
Step 2 of 3: 6-phosphogluconolactonase (EC 3.1.1.31). Genes: pgl (CWE21_00750, A0A432XPM8)
  6-phospho-D-glucono-1,5-lactone + H2O = 6-phospho-D-gluconate + H(+) [RHEA:12556]
